Organism: Asparagus officinalis
Source: MapMan bin assignment (PLAZA 5.0)

Genes assigned to this bin (1):
- evm.TU.AsparagusV1_02.2033.V1.1

MapMan bin: DNA damage response > nucleotide excision repair (NER) > multi-functional TFIIh complex > core module > subunit XPD
Identifier: 14.6.3.2.1
Parent bin: DNA damage response > nucleotide excision repair (NER) > multi-functional TFIIh complex > core module
